AGORA2 Campylobacter hyointestinalis subsp hyointestinalis LMG 9260: genome-scale metabolic model of Campylobacter hyointestinalis subsp hyointestinalis LMG 9260 (version 2.01)
AGORA2 reconstructs the metabolism of human-associated microbes: drafts from KBase/ModelSEED refined with the DEMETER pipeline (Heinken et al. 2023, PMID 36658342).

The model has 1083 reactions, 1059 metabolites and 462 genes. Metabolites by compartment: cytosol 903, extracellular space 78, periplasm 78.

Subsystems (reactions, genes):
- Transport, periplasmatic: 170, 0
- Glycerophospholipid metabolism: 168, 14
- Fatty acid synthesis: 103, 6
- Exchange/demand reaction: 87, 98
- Nucleotide interconversion: 41, 22
- Lipopolysaccharide biosynthesis: 30, 19
- Cell wall biosynthesis: 25, 24
- Arginine and proline metabolism: 23, 19
- Folate metabolism: 23, 16
- Valine, leucine, and isoleucine metabolism: 22, 11
- Citric acid cycle: 18, 21
- Peptide metabolism: 18, 4
- Reactions with no subsystem: 17, 10
- Glycolysis/gluconeogenesis: 16, 16
- Methionine and cysteine metabolism: 14, 12
- Ubiquinone and other terpenoid-quinone biosynthesis: 14, 1
- Histidine metabolism: 14, 14
- Terpenoid backbone biosynthesis: 14, 8
- Glycine, serine, alanine, and threonine metabolism: 13, 16
- NAD metabolism: 13, 9
- CoA synthesis: 11, 10
- Vitamin B12 metabolism: 11, 3
- Purine synthesis: 11, 16
- Vitamin B2 metabolism: 11, 8
- Pyrimidine synthesis: 11, 14
- Phenylalanine metabolism: 11, 9
- Vitamin B6 metabolism: 9, 6
- Purine catabolism: 8, 4
- Pyruvate metabolism: 8, 10
- Aminosugar metabolism: 8, 13
- Tryptophan metabolism: 8, 8
- Heme synthesis: 8, 7
- Lysine metabolism: 7, 7
- Thiamine metabolism: 7, 10
- Alanine and aspartate metabolism: 7, 7
- Pentose phosphate pathway: 7, 7
- Propanoate metabolism: 6, 5
- Glutamate metabolism: 6, 11
- Biotin metabolism: 6, 8
- Urea cycle: 5, 6
- Pyrimidine catabolism: 5, 3
- Tyrosine metabolism: 4, 5
- Pentose and glucuronate interconversions: 4, 6
- Cholesterol metabolism: 4, 3
- Fructose and mannose metabolism: 4, 6
- Glyoxylate and dicarboxylate metabolism: 4, 4
- Ascorbate and aldarate metabolism: 3, 3
- Nucleotide salvage pathway: 3, 3
- Galactose metabolism: 3, 6
- Tetrahydrobiopterin metabolism: 3, 3
- ROS detoxification: 3, 4
- Benzoate degradation: 2, 2
- Aminobenzoate degradation: 2, 3
- Beta-alanine metabolism: 2, 3
- Fatty acid oxidation: 2, 3
- Starch and sucrose metabolism: 2, 2
- Nucleotide sugar metabolism: 2, 2
- tRNA Charging: 2, 2
- Miscellaneous: 2, 2
- Others: 2, 2
- Selenoamino acid metabolism: 2, 2
- Sulfur metabolism: 2, 5
- Unassigned: 2, 1
- Butanoate metabolism: 1, 1
- Glutathione metabolism: 1, 4
- Transport, extracellular: 1, 0
- Biosynthesis of siderophore group nonribosomal peptides: 1, 1
- Taurine and hypotaurine metabolism: 1, 1
- Nitrogen metabolism: 1, 1
- Oxidative phosphorylation: 1, 1
- Vitamin A metabolism: 1, 1
- Carbon fixation in photosynthetic organisms: 1, 1
- Bile acid synthesis: 1, 1

Biomass reaction biomass248: 0.0030965 10-Formyltetrahydrofolate + 0.0030965 2-Demethylmenaquinone 8 + 0.0030965 5-Methyltetrahydrofolate + 0.0030965 acyl carrier protein + 0.025011 Peptidoglycan polymer (n subunits) + 0.0030965 Adenosylcobalamin + 0.42793 L-alanine + 0.0030965 S-Adenosyl-L-methionine + 0.2467 L-arginine + 0.20083 L-asparagine + 0.20083 L-aspartate + 40.1102 ATP + 0.0030965 calcium(2+) + 0.0030965 Chloride + 0.010648 cardiolipin (tetraoctadecanoyl, n-C18:0) + 0.010648 cardiolipin (14-methyl-hexadecanoyl, anteiso-C17) + 0.010648 cardiolipin (15-methyl-hexadecanoyl, iso-C17) + 0.0030965 Coenzyme A + 0.0030965 Co2+ + 0.025011 core oligosaccharide lipid A + 0.084104 CTP + 0.0030965 Cu2+ + 0.076146 L-cysteine + 0.021173 dATP + 0.010874 dCTP + 0.010874 dGTP + DNA replication + 0.02504 dTDP-L-rhamnose + 0.021173 dTTP + 0.0030965 Flavin adenine dinucleotide oxidized + 0.0030965 Fe2+ + 0.0030965 Fe3+ + 0.21909 L-glutamine + 0.21909 L-glutamate + 0.50987 Glycine + 0.0030965 Reduced glutathione + 0.13541 GTP + 35.5403 Water + 0.079264 L-histidine + 0.2418 L-isoleucine + 0.0030965 potassium + 0.02504 KDO(2)-lipid IV(A) with laurate + 0.37539 L-leucine + 0.28544 L-lysine + 0.1278 L-methionine + 0.0030965 magnesium + 0.0030965 Mn2+ + 0.0030965 Menaquinone 8 + 0.0030965 Nicotinamide adenine dinucleotide + 0.0030965 Nicotinamide adenine dinucleotide phosphate + 0.010648 phosphatidylethanolamine (dioctadecanoyl, n-C18:0) + 0.010648 Phosphatidylethanolamine (14-methyl-hexadecanoyl, anteiso-C17) + 0.010648 Phosphatidylethanolamine (15-methyl-hexadecanoyl, iso-C17) + 0.010648 Phosphatidylglycerol (dioctadecanoyl, n-C18:0) + 0.010648 Phosphatidylglycerol (14-methyl-hexadecanoyl, anteiso-C17) + 0.010648 Phosphatidylglycerol (15-methyl-hexadecanoyl, iso-C17) + 0.15452 L-phenylalanine + 0.0030965 Protoheme + 0.18435 L-proline + Protein biosynthesis + 0.0030965 Putrescine + 0.0030965 Pyridoxal 5-phosphate + 0.0030965 Ubiquinone-8 + 0.0030965 Riboflavin + RNA transcription + 0.17946 L-serine + 0.0030965 Siroheme + 0.0030965 sulfate + 0.0030965 Spermidine + 0.0030965 5,6,7,8-Tetrahydrofolate + 0.0030965 Thiamine diphosphate + 0.21107 L-threonine + 0.047202 L-tryptophan + 0.12068 L-tyrosine + 0.025011 Undecaprenyl diphosphate + 0.090832 UTP + 0.35223 L-valine + 0.0030965 Zinc => 0.025011 Peptidoglycan polymer (n-1 subunits) + 40 ADP + 0.0030965 apoprotein + Produced biomass + 0.0030965 Cobinamide + 0.0030965 5,6-Dimethylbenzimidazole + 40 proton + 39.9969 hydrogenphosphate + 0.48461 Diphosphate